A KEGG organism pathway
Organism: Drosophila pseudoobscura (Eukaryotes > Animals > Insects > Diptera)
Projected from a reference pathway through KEGG orthologs, so not all of it need apply to this organism.

[Reaction sequence 1 (genes listed for only part of it)]
1. D-Glucose 1-phosphate => UDP-glucose. UTP + D-Glucose 1-phosphate <=> Diphosphate + UDP-glucose (R00289, EC 2.7.7.9). Catalysed by UTP--glucose-1-phosphate uridylyltransferase: UGP (4814017).
2. UDP-glucose => Amylose. UDP-glucose + Amylose <=> UDP + Amylose (R00292, EC 2.4.1.11). Catalysed by glycogen synthase: GlyS (4802404); glycogenin: Gyg (4803761).
3. From the substrate of step 1: D-Glucose 1-phosphate => ADP-glucose. Reaction R00948. No gene is listed for this step.
4. ADP-glucose => Amylose. Reaction R02421. No gene is listed for this step.
5. Amylose <=> Starch (R02110, EC 2.4.1.18). Catalysed by 1,4-alpha-glucan branching enzyme: AGBE (4804656).

[Further reactions]
Starch => D-Glucose 1-phosphate. Starch + Orthophosphate <=> Amylose + D-Glucose 1-phosphate (R02111, EC 2.4.1.1). Catalysed by glycogen phosphorylase: Glyp (4816879); glycogen debranching enzyme: 4803778.
alpha,alpha'-Trehalose 6-phosphate => alpha,alpha-Trehalose. alpha,alpha'-Trehalose 6-phosphate + H2O <=> alpha,alpha-Trehalose + Orthophosphate (R02778, EC 3.1.3.12). Catalysed by trehalose 6-phosphate phosphatase: 4817928.
Starch <=> Dextrin + Maltose (R02112, EC 3.2.1.1). Catalysed by alpha-amylase: Amyrel (4805687).
Maltose => D-Glucose. Maltose + H2O <=> 2 D-Glucose (R00028, EC 3.2.1.20). Catalysed by alpha-glucosidase: 4801446, Mal-A3 (4803606), Mal-A2 (4803610), Mal-A8 (4803611), Mal-B1 (4817558), Mal-B2 (4817559), Mal-A1 (6898150), Mal-A4 (6898151), Mal-A7 (6898153).
Maltodextrin => Maltose. Maltodextrin + H2O <=> Maltose (R11262, EC 3.2.1.1). Catalysed by alpha-amylase: Amyrel.
Sucrose => D-Glucose + D-Fructose. Sucrose + H2O <=> D-Fructose + D-Glucose (R00801, EC 3.2.1.20). Catalysed by alpha-glucosidase: 4801446, Mal-A3, Mal-A2, Mal-A8, Mal-B1, Mal-B2, Mal-A1, Mal-A4, Mal-A7.

[Other genes on the map]
6898668: alpha-amylase
6898669: alpha-amylase

The pathway described above: Starch and sucrose metabolism - Drosophila pseudoobscura
KEGG pathway dpo00500
Class: Metabolism > Carbohydrate metabolism

[Modules complete in this genome]
Glycogen degradation, glycogen => glucose-6P (M00855)
Glycogen biosynthesis, glucose-1P => glycogen/starch (M00854)
